(R)-pantothenate biosynthesis in Ogataea arabinofermentans

Class: Cofactor biosynthesis. Proteins placed by automatic annotation (unreviewed entries).

Sub-pathway: (R)-pantoate from 3-methyl-2-oxobutanoate
Step 1 of 2: 3-methyl-2-oxobutanoate hydroxymethyltransferase (EC 2.1.2.11). Genes: CANARDRAFT_6256 (A0A1E4T4J9)
  (6R)-5,10-methylene-5,6,7,8-tetrahydrofolate + 3-methyl-2-oxobutanoate + H2O = 2-dehydropantoate + (6S)-5,6,7,8-tetrahydrofolate [RHEA:11824]

Sub-pathway: (R)-pantothenate from (R)-pantoate and beta-alanine
Step 1 of 1: pantoate--beta-alanine ligase (AMP-forming) (EC 6.3.2.1). Genes: CANARDRAFT_9124 (A0A1E4SWG0)
  (R)-pantoate + beta-alanine + ATP = (R)-pantothenate + AMP + diphosphate + H(+) [RHEA:10912]
